Fatty acid metabolism in Anopheles christyi

Class: Lipid metabolism. Proteins placed by automatic annotation (unreviewed entries).

Other members. Genes: ACHR006368 (A0A182K6I3)
